Receptor: UNC5C
Organism: Equus caballus

Ligands in cell-cell communication lists:
1. DSCAM: listed by ConnectomeDB2025; inferred from the human pair; PMID 22685302
2. FLRT1: listed by ConnectomeDB2025; inferred from the human pair; PMID 26633812
3. FLRT2: listed by ConnectomeDB2025; inferred from the human pair; PMID 26633812
4. FLRT3: listed by ConnectomeDB2025; inferred from the human pair; PMID 26633812
5. NTN1: listed by ConnectomeDB2025; inferred from the human pair; PMID 12810718
6. NTN3: listed by ConnectomeDB2025; inferred from the human pair; PMID 10366627